Glyoxylate and dicarboxylate metabolism in Lactobacillus mali KCTC 3596 DSM 20444
Subsystem of AGORA2 Lactobacillus mali KCTC 3596 DSM 20444, a genome-scale metabolic model of Lactobacillus mali KCTC 3596 DSM 20444, version 2.01. It holds 9 reactions and 5 genes.
Reactions are grouped by the subsystem they have in other AGORA2 strains.

- L-tartrate => H2O + Oxaloacetate in the cytoplasm. L(+)-tartrate dehydratase (EC 4.2.1.32), encoded by FD00_RS11465 or FD00_RS11470.
- 2-Hydroxy-3-oxopropanoate + H+ + NADH => D-glycerate + NAD+ in the cytoplasm. tartronate semialdehyde reductase irreversible, encoded by FD00_RS07405.
- 2-Hydroxy-3-oxopropanoate + H+ + NADPH <=> D-glycerate + NADP+ in the cytoplasm. tartronate semialdehyde reductase, NADP (EC 1.1.1.60), encoded by FD00_RS07405.
- glyoxylate + H+ + NADH => glycolate + NAD+ in the cytoplasm. Glycolate dehydrogenase (NAD) (EC 1.1.1.26), encoded by FD00_RS12300 and FD00_RS12300.
- glycolate + O2 => glyoxylate + Hydrogen peroxide in the cytoplasm. Glycolate oxidase (EC 1.1.3.15), encoded by FD00_RS04640 and unknown gene.
- glyoxylate + H+ + NADPH => glycolate + NADP+ in the cytoplasm. Glycolate Dehydrogenase (NADP) (EC 1.1.1.79), encoded by FD00_RS12300 and FD00_RS12300.
- glycolate + Ubiquinone-8 => glyoxylate + Ubiquinol-8 in the cytoplasm. Glycolate oxidase (EC 1.1.3.15), encoded by unknown genes and FD00_RS04640.
- glycolate + Menaquinone 8 => glyoxylate + Menaquinol 8 in the cytoplasm. Glycolate oxidase (EC 1.1.3.15), encoded by unknown genes and FD00_RS04640.
- 2-Demethylmenaquinone 8 + glycolate => 2-Demethylmenaquinol 8 + glyoxylate in the cytoplasm. Glycolate oxidase (EC 1.1.3.15), encoded by FD00_RS04640 and unknown genes.